Organism: Oryza glumaepatula

Inferred computationally, by protein orthology, from the curated rice pathway; names of forms and residue numbers follow that pathway's proteins.

Steps, following the curated links (steps without a link are placed after those that make their inputs):

1. UDP-N-acetylmuramoylalanine--D-glutamate ligase
Inputs: UDP-N-acetylmuramoyl-L-alanine + D-Glu + ATP
Outputs: UDP-N-acetylmuramoyl-L-alanyl-D-glutamate + Pi + ADP
Compartment: cytosol
Catalysed by: OGLUM10G17780, UDP-N-acetylmuramoylalanine-D-glutamate ligase activity (EC 6.3.2.9)
Where:
  D-Glu = D-glutamic acid
  UDP-N-acetylmuramoyl-L-alanyl-D-glutamate = UDP-N-acetylmuramoyl-L-alanyl-D-glutamic acid
Next: step 2

2. UDP-N-acetylmuramoylalanyl-D-glutamate--2,6-diaminopimelate ligase
Inputs: UDP-N-acetylmuramoyl-L-alanyl-D-glutamate + meso-diaminopimelate + ATP
Outputs: UDP-N-acetylmuramoyl-L-alanyl-D-glutamyl-meso-2,6-diaminoheptanedioate + Pi + ADP
Compartment: cytosol
Catalysed by: OGLUM10G17780, UDP-N-acetylmuramoylalanine-D-glutamate ligase activity (EC 6.3.2.9)
Where:
  meso-diaminopimelate = meso-2,6-diaminopimelic acid
  UDP-N-acetylmuramoyl-L-alanyl-D-glutamyl-meso-2,6-diaminoheptanedioate = UDP-N-acetylmuramoyl-L-alanyl-D-gamma-glutamyl-meso-2,6-diaminoheptanedioic acid
Next: step 4

3. D-alanine--D-alanine ligase
Inputs: 2 D-Ala [cytosol] + ATP [cytosol]
Outputs: D-alanyl-D-alanine [cytoplasm] + Pi [cytosol] + ADP [cytosol]
Catalysed by: D-alanine--D-alanine ligase [cytosol], D-alanine-D-alanine ligase activity (EC 6.3.2.4)
Where:
  D-Ala = D-alanine
  D-alanine--D-alanine ligase = any of OGLUM01G07360, OGLUM07G27200
Next: step 4

4. UDP-N-acetylmuramoylalanyl-D-glutamyl-2,6-diaminopimelate--D-alanyl- D-alanine ligase
Inputs: UDP-N-acetylmuramoyl-L-alanyl-D-glutamyl-meso-2,6-diaminoheptanedioate [cytosol] + D-alanyl-D-alanine [cytoplasm] + ATP [cytosol]
Outputs: a UDP-N-acetylmuramoyl-pentapeptide [cytosol] + Pi [cytosol] + ADP [cytosol]
Catalysed by: OGLUM10G17780 [cytosol], UDP-N-acetylmuramoylalanine-D-glutamate ligase activity (EC 6.3.2.9)

5. UDP-N-acetylglucosamine 1-carboxyvinyltransferase
Inputs: UDP-GlcNAc + PEP
Outputs: UDP-GlcNAc-enolpyruvate + Pi
Compartment: cytosol
Catalysed by: OGLUM02G16300, UDP-N-acetylglucosamine 1-carboxyvinyltransferase activity (EC 2.5.1.7)
Where:
  UDP-GlcNAc = UDP-N-acetyl-alpha-D-glucosamine(2-)
  PEP = phosphonatoenolpyruvate
  UDP-GlcNAc-enolpyruvate = UDP-N-acetyl-3-O-(1-carboxyvinyl)-D-glucosamine

Members (4): OGLUM01G07360, OGLUM02G16300, OGLUM07G27200, OGLUM10G17780

Pathway: Peptidoglycan biosynthesis I
Plant Reactome R-OGU-1119436

Part of: Carbohydrate metabolism